Organism: Eucalyptus grandis
Source: MapMan bin assignment (PLAZA 5.0)

Genes assigned to this bin (1):
- LOC104450056 (ribokinase)

MapMan bin: Carbohydrate metabolism > ribose metabolism > ribokinase
Identifier: 3.8.1
Parent bin: Carbohydrate metabolism > ribose metabolism
